Organism: Thermosyntropha lipolytica DSM 11003. Proteins placed by automatic annotation (unreviewed entries).

Sub-pathway: GMP from XMP (L-Gln route)
Step 1 of 1: GMP synthase (glutamine-hydrolyzing) (EC 6.3.5.2). Genes: guaA (SAMN02745221_00054, A0A1M5JBR9)
  XMP + L-glutamine + ATP + H2O = GMP + L-glutamate + AMP + diphosphate + 2 H(+) [RHEA:11680]

Pathway: GMP biosynthesis (purine metabolism) in Thermosyntropha lipolytica DSM 11003.
